Gemmobacter-aquarius (paromita98/RECONSTRUCTION-OF-GENOME-SCALE-METABOLIC-MODEL): glutaryl-CoA degradation
Organism: Paragemmobacter aquarius
25 reactions and 6 genes.

1. Acetyl-CoA:acetyl-CoA C-acetyltransferase, EC 2.3.1.9
   2 Acetyl-CoA ⇌ CoA + Acetoacetyl-CoA  (cytosol)
   Genes: NZ_CP028918_1_103069_101873 or NZ_CP028918_1_300559_301755 or NZ_CP028918_1_3120854_3119691 or NZ_CP028918_1_3271499_3272707

2. (S)-3-Hydroxybutanoyl-CoA:NAD+ oxidoreductase, EC 1.1.1.35
   NAD + (S)-3-Hydroxybutyryl-CoA ⇌ H+ + NADH + Acetoacetyl-CoA  (cytosol)
   Genes: NZ_CP028918_1_3273665_3275830

3. butanoyl-CoA:acetyl-CoA C-butanoyltransferase, EC 2.3.1.9, 2.3.1.16
   Acetyl-CoA + Butyryl-CoA ⇌ CoA + 3-Oxohexanoyl-CoA  (cytosol)

4. (S)-Hydroxyhexanoyl-CoA:NAD+ oxidoreductase, EC 1.1.1.35
   NAD + (S)-Hydroxyhexanoyl-CoA ⇌ H+ + NADH + 3-Oxohexanoyl-CoA  (cytosol)
   Genes: NZ_CP028918_1_3273665_3275830

5. Glutaryl-CoA:(acceptor) 2,3-oxidoreductase (decarboxylating), EC 1.3.8.6
   H+ + FAD + Glutaryl-CoA → CO2 + Crotonyl-CoA + FADH2  (cytosol)
   Genes: NZ_CP028918_1_1458708_1457545

6. (S)-3-Hydroxybutanoyl-CoA hydro-lyase, EC 4.2.1.55
   (S)-3-Hydroxybutyryl-CoA ⇌ H2O + Crotonyl-CoA  (cytosol)

7. (3R)-3-Hydroxybutanoyl-CoA hydro-lyase, EC 4.2.1.55
   (R)-3-Hydroxybutanoyl-CoA ⇌ H2O + Crotonyl-CoA  (cytosol)

8. rxn03874, EC 4.2.1.55
   H2O + H+ + Crotonyl-CoA ⇌ 3-Hydroxybutanoyl-CoA  (cytosol)

9. (S)-3-Hydroxyhexadecanoyl-CoA:NAD+ oxidoreductase, EC 1.1.1.35
   NAD + (S)-3-Hydroxyhexadecanoyl-CoA ⇌ H+ + NADH + 3-Oxopalmitoyl-CoA  (cytosol)
   Genes: NZ_CP028918_1_3273665_3275830

10. (S)-3-Hydroxydodecanoyl-CoA:NAD+ oxidoreductase, EC 1.1.1.35
   NAD + (S)-3-Hydroxydodecanoyl-CoA ⇌ H+ + NADH + 3-Oxododecanoyl-CoA  (cytosol)
   Genes: NZ_CP028918_1_3273665_3275830

11. (S)-Hydroxydecanoyl-CoA:NAD+ oxidoreductase, EC 1.1.1.35
   NAD + (S)-Hydroxydecanoyl-CoA ⇌ H+ + NADH + 3-Oxodecanoyl-CoA  (cytosol)
   Genes: NZ_CP028918_1_3273665_3275830

12. (S)-Hydroxyoctanoyl-CoA:NAD+ oxidoreductase, EC 1.1.1.35
   NAD + (S)-Hydroxyoctanoyl-CoA ⇌ H+ + NADH + 3-Oxooctanoyl-CoA  (cytosol)
   Genes: NZ_CP028918_1_3273665_3275830

13. 3alpha,7alpha,24-trihydroxy-5beta-cholestanoyl-CoA:NAD+ oxidoreductase, EC 1.1.1.35
   NAD + 3alpha,7alpha,24-Trihydroxy-5beta-cholestanoyl-CoA ⇌ H+ + NADH + 3alpha,7alpha-Dihydroxy-5beta-24-oxocholestanoyl-CoA  (cytosol)
   Genes: NZ_CP028918_1_3273665_3275830

14. 3alpha,7alpha,12alpha,24-tetrahydroxy-5beta-cholestanoyl-CoA:NAD+ oxidoreductase, EC 1.1.1.35
   NAD + 3alpha,7alpha,12alpha,24-Tetrahydroxy-5beta-cholestanoyl-CoA ⇌ H+ + NADH + 3alpha,7alpha,12alpha-Trihydroxy-5beta-24-oxocholestanoyl-CoA  (cytosol)
   Genes: NZ_CP028918_1_3273665_3275830

15. 3alpha,7alpha,12alpha,24-tetrahydroxy-5beta-cholestanoyl-CoA:NAD+ oxidoreductase, EC 1.1.1.35
   NAD + (24R,25R)-3alpha,7alpha,12alpha,24-Tetrahydroxy-5beta-cholestan-26- oyl-CoA ⇌ H+ + NADH + 3alpha,7alpha,12alpha-Trihydroxy-5beta-24-oxocholestanoyl-CoA  (cytosol)
   Genes: NZ_CP028918_1_3273665_3275830

16. (3S)-3-Hydroxyacyl-CoA:NAD+ oxidoreductase, EC 1.1.1.35
   NAD + (Hydroxymethylphenyl)succinyl-CoA ⇌ H+ + NADH + Benzoylsuccinyl-CoA  (cytosol)
   Genes: NZ_CP028918_1_3273665_3275830

17. (S)-3-hydroxyacyl-CoA:NAD+ oxidoreductase, EC 1.1.1.35
   H+ + NADH + 3-Oxoadipyl-CoA → NAD + (3S)-3-Hydroxyadipyl-CoA  (cytosol)
   Genes: NZ_CP028918_1_3273665_3275830

18. (3S)-3-Hydroxyacyl-CoA:NAD+ oxidoreductase, EC 1.1.1.35
   NAD + (S)-3-Hydroxyacyl-CoA ⇌ H+ + NADH + 3-Oxoacyl-CoA  (cytosol)
   Genes: NZ_CP028918_1_3273665_3275830

19. (S)-3-Hydroxytetradecanoyl-CoA:NAD+ oxidoreductase, EC 1.1.1.35
   H+ + NADH + 3-Oxotetradecanoyl-CoA → NAD + (S)-3-Hydroxytetradecanoyl-CoA  (cytosol)
   Genes: NZ_CP028918_1_3273665_3275830

20. rxn07680, EC 1.1.1.35
   NAD + 3-Hydroxy-OPC8-CoA ⇌ H+ + NADH + 3-Oxo-OPC8-CoA  (cytosol)
   Genes: NZ_CP028918_1_3273665_3275830

21. rxn07684, EC 1.1.1.35
   NAD + 3-Hydroxy-OPC6-CoA ⇌ H+ + NADH + 3-Oxo-OPC6-CoA  (cytosol)
   Genes: NZ_CP028918_1_3273665_3275830

22. rxn07688, EC 1.1.1.35
   NAD + 3-Hydroxy-OPC4-CoA ⇌ H+ + NADH + 3-Oxo-OPC4-CoA  (cytosol)
   Genes: NZ_CP028918_1_3273665_3275830

23. 3-hydroxy-5-methylhex-4-enoyl-CoA:NAD+ oxidoreductase, EC 1.1.1.35
   NAD + 3-Hydroxy-5-methylhex-4-enoyl-CoA ⇌ H+ + NADH + 5-Methyl-3-oxo-4-hexenoyl-CoA  (cytosol)
   Genes: NZ_CP028918_1_3273665_3275830

24. 3-hydroxyacyl-CoA dehydrogenase (3-oxooctadecanoyl-CoA), EC 1.1.1.35
   NAD + (S)-3-Hydroxyoctadecanoyl-CoA → H+ + NADH + 3-Oxostearoyl-CoA  (cytosol)
   Genes: NZ_CP028918_1_3273665_3275830

25. 3-Hydroxy-2-methylpropanoate:NAD+ oxidoreductase, EC 1.1.1.35
   NAD + (2R)-3-hydroxy-2-methylpropanoate ⇌ H+ + NADH + (2S)-2-methyl-3-oxopropanoate  (cytosol)
   Genes: NZ_CP028918_1_3273665_3275830

Genes: NZ_CP028918_1_103069_101873, NZ_CP028918_1_300559_301755, NZ_CP028918_1_3120854_3119691, NZ_CP028918_1_3271499_3272707, NZ_CP028918_1_3273665_3275830, NZ_CP028918_1_1458708_1457545